# Solute transport > primary active transport > V-type ATPase complex > membrane V0 subcomplex > subunit c

Organism: Solanum tuberosum
Source: MapMan bin assignment (Mercator4 v7, UniTato)

Genes assigned to this bin (7):
Soltu.DM.02G024200, Soltu.DM.10G016670, Soltu.DM.10G016660, Soltu.DM.08G016070, Soltu.DM.06G023580, Soltu.DM.10G016680, Soltu.DM.04G036210

Identifier: 24.1.1.1.2
Parent bin: Solute transport > primary active transport > V-type ATPase complex > membrane V0 subcomplex
